Organism: Schaalia georgiae F0490. Proteins placed by automatic annotation (unreviewed entries).

Sub-pathway: (S)-tetrahydrodipicolinate from L-aspartate
Step 1 of 4: aspartate kinase (EC 2.7.2.4). Genes: HMPREF1317_1002 (J1HKY1)
  L-aspartate + ATP = 4-phospho-L-aspartate + ADP [RHEA:23776]
Step 2 of 4: aspartate-semialdehyde dehydrogenase (EC 1.2.1.11). Genes: asd (HMPREF1317_1001, J1HKZ2)
  L-aspartate 4-semialdehyde + phosphate + NADP(+) = 4-phospho-L-aspartate + NADPH + H(+) [RHEA:24284]
Step 3 of 4: 4-hydroxy-tetrahydrodipicolinate synthase (EC 4.3.3.7). Genes: dapA (HMPREF1317_0685, J0NW94)
  L-aspartate 4-semialdehyde + pyruvate = (2S,4S)-4-hydroxy-2,3,4,5-tetrahydrodipicolinate + H2O + H(+) [RHEA:34171]
Step 4 of 4: 4-hydroxy-tetrahydrodipicolinate reductase (EC 1.17.1.8). Genes: dapB (HMPREF1317_0682, J0XS83)
  (S)-2,3,4,5-tetrahydrodipicolinate + NADP(+) + H2O = (2S,4S)-4-hydroxy-2,3,4,5-tetrahydrodipicolinate + NADPH + H(+) [RHEA:35331]
  (S)-2,3,4,5-tetrahydrodipicolinate + NAD(+) + H2O = (2S,4S)-4-hydroxy-2,3,4,5-tetrahydrodipicolinate + NADH + H(+) [RHEA:35323]

Sub-pathway: LL-2,6-diaminopimelate from (S)-tetrahydrodipicolinate (succinylase route)
Step 1 of 3: 2,3,4,5-tetrahydropyridine-2,6-dicarboxylate N-succinyltransferase (EC 2.3.1.117). Genes: dapD (HMPREF1317_0267, J0XGN2)
  (S)-2,3,4,5-tetrahydrodipicolinate + succinyl-CoA + H2O = (S)-2-succinylamino-6-oxoheptanedioate + CoA [RHEA:17325]

Sub-pathway: DL-2,6-diaminopimelate from LL-2,6-diaminopimelate
Step 1 of 1: diaminopimelate epimerase (EC 5.1.1.7). Genes: dapF (HMPREF1317_0701, J1I0H9)
  (2S,6S)-2,6-diaminopimelate = meso-2,6-diaminopimelate [RHEA:15393]

Sub-pathway: L-lysine from DL-2,6-diaminopimelate
Step 1 of 1: diaminopimelate decarboxylase (EC 4.1.1.20). Genes: lysA (HMPREF1317_1754, J1HQQ4)
  meso-2,6-diaminopimelate + H(+) = L-lysine + CO2 [RHEA:15101]

Pathway: L-lysine biosynthesis via DAP pathway (amino-acid biosynthesis) in Schaalia georgiae F0490.
